Organism: Neochlamydia S13, genome GCF_000648235.2 (Chlamydiota); 2 of 4 orthologous groups of one pathway present.

- SerB, Phosphoserine phosphatase (COG0560; EC 3.1.3.3): TY21_RS05325 (WP_232044333.1, 220 aa), TY21_RS09380 (WP_039386440.1, 203 aa)
  (1) O-phospho-L-serine + H2O = L-serine + phosphate. (2) O-phospho-D-serine + H2O = D-serine + phosphate
- GlyA, Glycine/serine hydroxymethyltransferase (COG0112; EC 2.1.2.1): TY21_RS10755 (WP_042241769.1, 494 aa)
  (6R)-5,10-methylene-5,6,7,8-tetrahydrofolate + glycine + H2O = (6S)-5,6,7,8-tetrahydrofolate + L-serine
Not found in this genome: SerA (COG0111), SerC (COG1932)

Pathway or system: Serine biosynthesis.
